# Coenzyme metabolism > molybdenum cofactor biosynthesis > precursor Z biosynthesis > cyclic pyranopterin monophosphate synthase (CNX2)

Organism: Eucalyptus grandis
Source: MapMan bin assignment (PLAZA 5.0)

Genes assigned to this bin (2):
- Eucgr.A00275
- LOC104433357 (GTP 3',8-cyclase, mitochondrial)

Identifier: 7.1.1.1
Parent bin: Coenzyme metabolism > molybdenum cofactor biosynthesis > precursor Z biosynthesis
